One carbon pool by folate - Empedobacter haloabium
KEGG pathway ehb00670
Organism: Empedobacter haloabium (Prokaryotes > Bacteria > Betaproteobacteria > unclassified Telluria group)
The steps and any description are KEGG's general ones. This genome's genes are matched to them by orthology.
Class: Metabolism > Metabolism of cofactors and vitamins

## Methionine degradation (module M00035, complete in this genome)
1) L-Methionine => S-Adenosyl-L-methionine. Orthophosphate + Diphosphate + S-Adenosyl-L-methionine <=> ATP + L-Methionine + H2O (R00177, EC 2.5.1.6). Catalysed by S-adenosylmethionine synthetase: metK (E7V67_024915).
2) S-Adenosyl-L-methionine => S-Adenosyl-L-homocysteine. S-Adenosyl-L-methionine + DNA cytosine <=> S-Adenosyl-L-homocysteine + 5-Methylcytosine in DNA (R04858, EC 2.1.1.37). Catalysed by DNA (cytosine-5)-methyltransferase 1: E7V67_022625.
3) S-Adenosyl-L-homocysteine => L-Homocysteine. S-Adenosyl-L-homocysteine + H2O <=> Adenosine + L-Homocysteine (R00192, EC 3.13.2.1). Catalysed by adenosylhomocysteinase: ahcY (E7V67_024910).
4) L-Serine + L-Homocysteine => L-Cystathionine. L-Serine + L-Homocysteine <=> L-Cystathionine + H2O (R01290, EC 4.2.1.22). Catalysed by cystathionine beta-synthase: E7V67_011660, E7V67_014890.

## C1-unit interconversion, prokaryotes (module M00140, partly present)
1) Tetrahydrofolate <=> 5,10-Methylenetetrahydrofolate. 5,10-Methylenetetrahydrofolate + Glycine + H2O <=> Tetrahydrofolate + L-Serine (R00945, EC 2.1.2.1). Catalysed by glycine hydroxymethyltransferase: glyA (E7V67_007625), glyA (E7V67_015015).
2) 5,10-Methylenetetrahydrofolate <=> 5,10-Methenyltetrahydrofolate. 5,10-Methylenetetrahydrofolate + NADP+ <=> 5,10-Methenyltetrahydrofolate + NADPH (R01220, EC 1.5.1.5). Catalysed by methylenetetrahydrofolate dehydrogenase (NADP+) / methenyltetrahydrofolate cyclohydrolase: folD (E7V67_021340).
3) 5,10-Methenyltetrahydrofolate <=> 10-Formyltetrahydrofolate. 5,10-Methenyltetrahydrofolate + H2O <=> 10-Formyltetrahydrofolate + H+ (R01655, EC 3.5.4.9). Catalysed by methylenetetrahydrofolate dehydrogenase (NADP+) / methenyltetrahydrofolate cyclohydrolase: folD.
4) 10-Formyltetrahydrofolate <=> Tetrahydrofolate. Reaction R00943. No gene is listed for this step.

## Further reactions
* L-Cystathionine => L-Cysteine. L-Cystathionine + H2O <=> L-Cysteine + Ammonia + 2-Oxobutanoate (R01001, EC 4.4.1.1). Catalysed by cystathionine gamma-lyase: E7V67_011655.
* 5-Methyltetrahydrofolate <=> Tetrahydrofolate. 5-Methyltetrahydrofolate + L-Homocysteine <=> Tetrahydrofolate + L-Methionine (R00946, EC 2.1.1.13). Catalysed by 5-methyltetrahydrofolate--homocysteine methyltransferase: metH (E7V67_003295).
* Tetrahydrofolate <=> 5,10-Methylenetetrahydrofolate. [Protein]-S8-aminomethyldihydrolipoyllysine + Tetrahydrofolate <=> Dihydrolipoylprotein + 5,10-Methylenetetrahydrofolate + Ammonia (R04125, EC 2.1.2.10). Catalysed by glycine cleavage system T protein (aminomethyltransferase): gcvT (E7V67_015560).
* 5,10-Methylenetetrahydrofolate <=> Dihydrofolate. dUMP + 5,10-Methylenetetrahydrofolate <=> Dihydrofolate + dTMP (R02101, EC 2.1.1.45). Catalysed by thymidylate synthase: E7V67_012390.
* Dihydrofolate <=> Tetrahydrofolate. Tetrahydrofolate + NAD+ <=> Dihydrofolate + NADH + H+ (R00936, EC 1.5.1.3). Catalysed by dihydrofolate reductase: E7V67_012375.
* Dihydrofolate <=> Tetrahydrofolate. Tetrahydrofolate + NADP+ <=> Dihydrofolate + NADPH + H+ (R00939, EC 1.5.1.3). Catalysed by dihydrofolate reductase: E7V67_012375.
* 5,10-Methylenetetrahydrofolate => 5-Methyltetrahydrofolate. 5-Methyltetrahydrofolate + NAD+ <=> 5,10-Methylenetetrahydrofolate + NADH + H+ (R07168, EC 1.5.1.54). Catalysed by methylenetetrahydrofolate reductase (NADH): metF (E7V67_024900).
* 5,10-Methenyltetrahydrofolate => Folinic acid. Folinic acid <=> 5,10-Methenyltetrahydrofolate + H2O (R02300, EC 2.1.2.10). Catalysed by glycine cleavage system T protein (aminomethyltransferase): gcvT.
* Folinic acid => 5,10-Methenyltetrahydrofolate. ATP + Folinic acid + H+ <=> ADP + Orthophosphate + 5,10-Methenyltetrahydrofolate (R02301, EC 6.3.3.2). Catalysed by 5-formyltetrahydrofolate cyclo-ligase: E7V67_024895.
* 5,10-Methenyltetrahydrofolate => Tetrahydrofolate. 5'-Phosphoribosylglycinamide + 5,10-Methenyltetrahydrofolate + H2O <=> 5'-Phosphoribosyl-N-formylglycinamide + Tetrahydrofolate (R04326, EC 2.1.2.2). Catalysed by phosphoribosylglycinamide formyltransferase 1: purN (E7V67_021070).
* 10-Formyltetrahydrofolate => Tetrahydrofolate. 10-Formyltetrahydrofolate + H2O <=> Formate + Tetrahydrofolate (R00944, EC 3.5.1.10). Catalysed by formyltetrahydrofolate deformylase: purU (E7V67_008310).
* 10-Formyltetrahydrofolate <=> Tetrahydrofolate. 10-Formyltetrahydrofolate + 5'-Phosphoribosylglycinamide <=> Tetrahydrofolate + 5'-Phosphoribosyl-N-formylglycinamide (R04325, EC 2.1.2.2). Catalysed by phosphoribosylglycinamide formyltransferase 1: purN.
* 10-Formyltetrahydrofolate <=> Tetrahydrofolate. 10-Formyltetrahydrofolate + 1-(5'-Phosphoribosyl)-5-amino-4-imidazolecarboxamide <=> Tetrahydrofolate + 1-(5'-Phosphoribosyl)-5-formamido-4-imidazolecarboxamide (R04560, EC 2.1.2.3). Catalysed by phosphoribosylaminoimidazolecarboxamide formyltransferase / IMP cyclohydrolase: purH (E7V67_003475).
* Folate => Tetrahydrofolate. Tetrahydrofolate + 2 NAD+ <=> Folate + 2 NADH + 2 H+ (R00937, EC 1.5.1.3). Catalysed by dihydrofolate reductase: E7V67_012375.
* Folate => Tetrahydrofolate. Tetrahydrofolate + 2 NADP+ <=> Folate + 2 NADPH + 2 H+ (R00940, EC 1.5.1.3). Catalysed by dihydrofolate reductase: E7V67_012375.
* Folate <=> Dihydrofolate. Dihydrofolate + NAD+ <=> Folate + NADH + H+ (R02235, EC 1.5.1.3). Catalysed by dihydrofolate reductase: E7V67_012375.
* Folate <=> Dihydrofolate. Dihydrofolate + NADP+ <=> Folate + NADPH + H+ (R02236, EC 1.5.1.3). Catalysed by dihydrofolate reductase: E7V67_012375.

## Other genes on the map
* gcvP (E7V67_015570): aminomethyl-transferring glycine dehydrogenase [K00281; EC 1.4.4.2]
* lpdA (E7V67_019030): dihydrolipoyl dehydrogenase [K00382; EC 1.8.1.4]
* lpdA (E7V67_021325): dihydrolipoyl dehydrogenase [K00382; EC 1.8.1.4]
* E7V67_026175: dihydrolipoyl dehydrogenase [K00382; EC 1.8.1.4]
* gcvH (E7V67_015565): glycine cleavage system protein GcvH [K02437]

## Modules complete in this genome
* Tetrahydrofolate biosynthesis, GTP => THF (M00126)
* Methionine degradation (M00035)
* Cysteine biosynthesis, homocysteine + serine => cysteine (M00338)
* Glycine cleavage system (M00621)
